Organism: Trifolium pratense
Source: MapMan bin assignment (PLAZA 5.0)

Genes assigned to this bin (1):
- TPR.G31107

MapMan bin: Chromatin organisation > post-translational histone modification > histone acetylation > NuA4 histone acetyltransferase complex > assembly platform > platform component EAF1
Identifier: 12.3.1.1.2.1
Parent bin: Chromatin organisation > post-translational histone modification > histone acetylation > NuA4 histone acetyltransferase complex > assembly platform
